Pyrimidine metabolism - Halolamina sp. CBA1230
KEGG pathway haln00240
Organism: Halolamina sp. CBA1230 (Prokaryotes > Archaea > Methanobacteriota > Halolamina)
Derived from the reference map by orthology, which does not show that the pathway is active here.
Only part of this genome's gene assignments is listed here.
Class: Metabolism > Nucleotide metabolism

Pyrimidine deoxyribonucleotide biosynthesis, UDP => dTTP (module M00938, complete in this genome)
(1) UDP => dUDP. Reaction R02018.
(2) dUDP <=> dUTP. ATP + dUDP <=> ADP + dUTP (R02331, EC 2.7.4.6). Catalysed by nucleoside-diphosphate kinase: ndk (B4589_012130).
(3) dUTP => dUMP. Reaction R02100.
(4) dUMP => dTMP. 5,10-Methylenetetrahydrofolate + dUMP + NADPH + H+ <=> Tetrahydrofolate + dTMP + NADP+ (R06613, EC 2.1.1.148). Catalysed by thymidylate synthase (FAD): thyX (B4589_005950).
(5) dTMP => dTDP. Reaction R02094.
(6) dTDP <=> dTTP. ATP + dTDP <=> ADP + dTTP (R02093, EC 2.7.4.6). Catalysed by nucleoside-diphosphate kinase: ndk.

Further reactions
- L-Glutamine => Carbamoyl phosphate. 2 ATP + L-Glutamine + HCO3- + H2O <=> 2 ADP + Orthophosphate + L-Glutamate + Carbamoyl phosphate (R00575, EC 6.3.5.5). Catalysed by carbamoyl-phosphate synthase large subunit: carB (B4589_005515); carbamoyl-phosphate synthase small subunit: carA (B4589_006435).
- Carbamoyl phosphate => N-Carbamoyl-L-aspartate. Carbamoyl phosphate + L-Aspartate <=> Orthophosphate + N-Carbamoyl-L-aspartate (R01397, EC 2.1.3.2). Catalysed by aspartate carbamoyltransferase catalytic subunit: pyrB (B4589_001915); aspartate carbamoyltransferase regulatory subunit: B4589_001910.
- Orotidine 5'-phosphate => UMP. Orotidine 5'-phosphate <=> UMP + CO2 (R00965, EC 4.1.1.23). Catalysed by orotidine-5'-phosphate decarboxylase: pyrF (B4589_010220).
- UDP <=> UTP. ATP + UDP <=> ADP + UTP (R00156, EC 2.7.4.6). Catalysed by nucleoside-diphosphate kinase: ndk.
- CTP <=> CDP. ATP + CDP <=> ADP + CTP (R00570, EC 2.7.4.6). Catalysed by nucleoside-diphosphate kinase: ndk.
- Uracil => UMP. UMP + Diphosphate <=> Uracil + 5-Phospho-alpha-D-ribose 1-diphosphate (R00966, EC 2.4.2.9). Catalysed by uracil phosphoribosyltransferase: upp (B4589_010060).
- UMP => Uridine. UMP + H2O <=> Uridine + Orthophosphate (R00963, EC 3.1.3.5). Catalysed by 5'/3'-nucleotidase: surE (B4589_000890).
- Uridine => UMP. ATP + Uridine <=> ADP + UMP (R00964, EC 2.7.1.48). Catalysed by uridine kinase: udk (B4589_004805).
- Uridine => UMP. UTP + Uridine <=> UDP + UMP (R00967). Catalysed by uridine kinase: udk.
- Uridine => UMP. GTP + Uridine <=> GDP + UMP (R00968, EC 2.7.1.48). Catalysed by uridine kinase: udk.
- Uridine => UMP. ITP + Uridine <=> IDP + UMP (R00970). Catalysed by uridine kinase: udk.
- Uridine => UMP. dGTP + Uridine <=> dGDP + UMP (R01880). Catalysed by uridine kinase: udk.
- Uridine => UMP. dTTP + Uridine <=> dTDP + UMP (R02097). Catalysed by uridine kinase: udk.
- Uridine => UMP. dCTP + Uridine <=> dCDP + UMP (R02327). Catalysed by uridine kinase: udk.
- Uridine => UMP. dUTP + Uridine <=> dUDP + UMP (R02332). Catalysed by uridine kinase: udk.
- dUMP => Deoxyuridine. dUMP + H2O <=> Deoxyuridine + Orthophosphate (R02102, EC 3.1.3.5). Catalysed by 5'/3'-nucleotidase: surE.
- Deoxyuridine => dUMP. ATP + Deoxyuridine <=> ADP + dUMP (R02099, EC 2.7.1.21). Catalysed by thymidine kinase: B4589_004980.
- dTMP => Thymidine. dTMP + H2O <=> Thymidine + Orthophosphate (R01569, EC 3.1.3.5). Catalysed by 5'/3'-nucleotidase: surE.
- Thymidine => dTMP. ATP + Thymidine <=> ADP + dTMP (R01567, EC 2.7.1.21). Catalysed by thymidine kinase: B4589_004980.
- Cytidine => CMP. ATP + Cytidine <=> ADP + CMP (R00513, EC 2.7.1.48). Catalysed by uridine kinase: udk.
- CMP => Cytidine. CMP + H2O <=> Cytidine + Orthophosphate (R00511, EC 3.1.3.5). Catalysed by 5'/3'-nucleotidase: surE.
- Cytidine => CMP. UTP + Cytidine <=> UDP + CMP (R00516). Catalysed by uridine kinase: udk.
- dCDP <=> dCTP. ATP + dCDP <=> ADP + dCTP (R02326, EC 2.7.4.6). Catalysed by nucleoside-diphosphate kinase: ndk.
- dCMP => Deoxycytidine. dCMP + H2O <=> Deoxycytidine + Orthophosphate (R01664, EC 3.1.3.5). Catalysed by 5'/3'-nucleotidase: surE.
- 2'-Deoxy-5-hydroxymethylcytidine-5'-diphosphate => 2'-Deoxy-5-hydroxymethylcytidine-5'-triphosphate. 2'-Deoxy-5-hydroxymethylcytidine-5'-diphosphate + ATP <=> 2'-Deoxy-5-hydroxymethylcytidine-5'-triphosphate + ADP (R00139, EC 2.7.4.6). Catalysed by nucleoside-diphosphate kinase: ndk.
- Cytidine => CMP. GTP + Cytidine <=> GDP + CMP (R00517, EC 2.7.1.48). Catalysed by uridine kinase: udk.
- Cytidine => CMP. dATP + Cytidine <=> dADP + CMP (R01548). Catalysed by uridine kinase: udk.
- Cytidine => CMP. dGTP + Cytidine <=> dGDP + CMP (R02091). Catalysed by uridine kinase: udk.
- Cytidine => CMP. dCTP + Cytidine <=> dCDP + CMP (R02371). Catalysed by uridine kinase: udk.
- Cytidine => CMP. dUTP + Cytidine <=> dUDP + CMP (R02372). Catalysed by uridine kinase: udk.
- 3'-UMP => Uridine. 3'-UMP + H2O <=> Uridine + Orthophosphate (R01877, EC 3.1.3.6). Catalysed by 5'/3'-nucleotidase: surE.
- 3'-CMP => Cytidine. 3'-CMP + H2O <=> Cytidine + Orthophosphate (R02370, EC 3.1.3.6). Catalysed by 5'/3'-nucleotidase: surE.

Modules complete in this genome
- Pyrimidine deoxyribonucleotide biosynthesis, UDP => dTTP (M00938)
